Pathway: Valine, leucine and isoleucine degradation - Methanomethylophilus alvi
KEGG pathway max00280
Organism: Methanomethylophilus alvi (Prokaryotes > Archaea > Thermoplasmatota > Methanomethylophilus)
The steps and any description are KEGG's general ones. This genome's genes are matched to them by orthology.
Class: Metabolism > Amino acid metabolism

[Reactions]
* L-Leucine <=> 4-Methyl-2-oxopentanoate. L-Leucine + 2-Oxoglutarate <=> 4-Methyl-2-oxopentanoate + L-Glutamate (R01090, EC 2.6.1.42). Catalysed by branched-chain amino acid aminotransferase: MMALV_00750.
* Acetyl-CoA <=> Acetoacetyl-CoA. 2 Acetyl-CoA <=> CoA + Acetoacetyl-CoA (R00238, EC 2.3.1.9). Catalysed by acetyl-CoA C-acetyltransferase: MMALV_05620, MMALV_16940.
* Acetyl-CoA + Acetoacetyl-CoA => (S)-3-Hydroxy-3-methylglutaryl-CoA. (S)-3-Hydroxy-3-methylglutaryl-CoA + CoA <=> Acetyl-CoA + H2O + Acetoacetyl-CoA (R01978, EC 2.3.3.10). Catalysed by hydroxymethylglutaryl-CoA synthase: MMALV_05610.
* L-Valine <=> 3-Methyl-2-oxobutanoic acid. L-Valine + 2-Oxoglutarate <=> 3-Methyl-2-oxobutanoic acid + L-Glutamate (R01214, EC 2.6.1.42). Catalysed by branched-chain amino acid aminotransferase: MMALV_00750.
* L-Isoleucine <=> (S)-3-Methyl-2-oxopentanoic acid. L-Isoleucine + 2-Oxoglutarate <=> (S)-3-Methyl-2-oxopentanoic acid + L-Glutamate (R02199, EC 2.6.1.42). Catalysed by branched-chain amino acid aminotransferase: MMALV_00750.
